Organism: Asparagus officinalis
Source: MapMan bin assignment (PLAZA 5.0)

Genes assigned to this bin (2):
- evm.TU.AsparagusV1_02.2271.V1.1
- evm.TU.AsparagusV1_04.3317.V1.1

MapMan bin: RNA biosynthesis > transcriptional regulation > bZIP  transcription factor superfamily > transcription factor (HY5)
Identifier: 15.5.4.3
Parent bin: RNA biosynthesis > transcriptional regulation > bZIP  transcription factor superfamily
